7-cyano-7-deazaguanine biosynthesis in Priestia aryabhattai

Class: Purine metabolism. Proteins placed by automatic annotation (unreviewed entries).

Member: 6-carboxytetrahydropterin synthase (EC 4.1.2.50). Genes: HNP21_002641 (A0A2C5HHF8)
  7,8-dihydroneopterin 3'-triphosphate + H2O = 6-carboxy-5,6,7,8-tetrahydropterin + triphosphate + acetaldehyde + 2 H(+) [RHEA:27966]
Member: 7-carboxy-7-deazaguanine synthase (EC 4.3.99.3). Genes: queE (HNP21_002642, A0A7W3NAU6)
  6-carboxy-5,6,7,8-tetrahydropterin + H(+) = 7-carboxy-7-carbaguanine + NH4(+) [RHEA:27974]
Member: 7-cyano-7-deazaguanine synthase (EC 6.3.4.20). Genes: queC (HNP21_002640, A0A7W3NAS0)
  7-carboxy-7-carbaguanine + NH4(+) + 2 ATP = 7-cyano-7-carbaguanine + 2 AMP + 2 diphosphate + 2 H(+) [RHEA:27982]
